# O-Antigen nucleotide sugar biosynthesis - Paraburkholderia terrae
KEGG pathway pter00541
Organism: Paraburkholderia terrae (Prokaryotes > Bacteria > Betaproteobacteria > Paraburkholderia)
Projected from a reference pathway through KEGG orthologs, so not all of it need apply to this organism.
Class: Metabolism > Glycan biosynthesis and metabolism

[ADP-LDmanHep biosynthesis, sedoheptulose-7P => ADP-LDmanHep (module M00064, complete in this genome)]
(1) Sedoheptulose 7-phosphate <=> D-glycero-beta-D-manno-Heptose 7-phosphate (R05645, EC 5.3.1.28). Catalysed by D-sedoheptulose 7-phosphate isomerase: C2L65_00650.
(2) D-glycero-beta-D-manno-Heptose 7-phosphate => D-glycero-beta-D-manno-Heptose 1,7-bisphosphate. ATP + D-glycero-beta-D-manno-Heptose 7-phosphate <=> ADP + D-glycero-beta-D-manno-Heptose 1,7-bisphosphate (R05646, EC 2.7.1.167). Catalysed by D-glycero-beta-D-manno-heptose-7-phosphate kinase: rfaE1 (C2L65_03980).
(3) D-glycero-beta-D-manno-Heptose 1,7-bisphosphate => D-glycero-beta-D-manno-Heptose 1-phosphate. D-glycero-beta-D-manno-Heptose 1,7-bisphosphate + H2O <=> D-glycero-beta-D-manno-Heptose 1-phosphate + Orthophosphate (R05647, EC 3.1.3.82). Catalysed by D-glycero-D-manno-heptose 1,7-bisphosphate phosphatase: C2L65_02030.
(4) D-glycero-beta-D-manno-Heptose 1-phosphate => ADP-D-glycero-beta-D-manno-heptose. ATP + D-glycero-beta-D-manno-Heptose 1-phosphate <=> Diphosphate + ADP-D-glycero-beta-D-manno-heptose (R05644, EC 2.7.7.70). Catalysed by D-glycero-beta-D-manno-heptose 1-phosphate adenylyltransferase: rfaE2 (C2L65_01100).
(5) ADP-D-glycero-beta-D-manno-heptose <=> ADP-L-glycero-beta-D-manno-heptose (R05176, EC 5.1.3.20). Catalysed by ADP-L-glycero-D-manno-heptose 6-epimerase: rfaD (C2L65_03985).

[CMP-KDO biosynthesis, ribulose-5P => CMP-KDO (module M00063, complete in this genome)]
(1) D-Ribulose 5-phosphate <=> D-Arabinose 5-phosphate. D-Arabinose 5-phosphate <=> D-Ribulose 5-phosphate (R01530, EC 5.3.1.13). Catalysed by arabinose-5-phosphate isomerase: C2L65_01645.
(2) D-Arabinose 5-phosphate => 3-Deoxy-D-manno-octulosonate 8-phosphate. 3-Deoxy-D-manno-octulosonate 8-phosphate + Orthophosphate <=> Phosphoenolpyruvate + D-Arabinose 5-phosphate + H2O (R03254, EC 2.5.1.55). Catalysed by 2-dehydro-3-deoxyphosphooctonate aldolase (KDO 8-P synthase): C2L65_05755.
(3) 3-Deoxy-D-manno-octulosonate 8-phosphate => 3-Deoxy-D-manno-octulosonate. 3-Deoxy-D-manno-octulosonate 8-phosphate + H2O <=> 3-Deoxy-D-manno-octulosonate + Orthophosphate (R03350, EC 3.1.3.45). Catalysed by 3-deoxy-D-manno-octulosonate 8-phosphate phosphatase (KDO 8-P phosphatase): C2L65_01640.
(4) 3-Deoxy-D-manno-octulosonate => CMP-3-deoxy-D-manno-octulosonate. CTP + 3-Deoxy-D-manno-octulosonate <=> Diphosphate + CMP-3-deoxy-D-manno-octulosonate (R03351, EC 2.7.7.38). Catalysed by 3-deoxy-manno-octulosonate cytidylyltransferase (CMP-KDO synthetase): C2L65_02720.

[dTDP-L-Rha biosynthesis, Glc-1P => dTDP-L-Rha (module M00793, complete in this genome)]
(1) D-Glucose 1-phosphate => dTDP-glucose. dTTP + D-Glucose 1-phosphate <=> Diphosphate + dTDP-glucose (R02328, EC 2.7.7.24). Catalysed by glucose-1-phosphate thymidylyltransferase: rfbA (C2L65_12175).
(2) dTDP-glucose => dTDP-4-oxo-6-deoxy-D-glucose. dTDP-glucose <=> dTDP-4-oxo-6-deoxy-D-glucose + H2O (R06513, EC 4.2.1.46). Catalysed by dTDP-glucose 4,6-dehydratase: rfbB (C2L65_12180).
(3) dTDP-4-oxo-6-deoxy-D-glucose <=> dTDP-4-dehydro-beta-L-rhamnose (R06514, EC 5.1.3.13). Catalysed by dTDP-4-dehydrorhamnose 3,5-epimerase: rfbC (C2L65_12170).
(4) dTDP-4-dehydro-beta-L-rhamnose => dTDP-L-rhamnose. dTDP-L-rhamnose + NADP+ <=> dTDP-4-dehydro-beta-L-rhamnose + NADPH + H+ (R02777, EC 1.1.1.133). Catalysed by dTDP-4-dehydrorhamnose reductase: C2L65_10375, rfbD (C2L65_12165).

[GDP-6-deoxy-Tal biosynthesis, GDP-Man => GDP-6-deoxy-Tal (module M01019, complete in this genome)]
(1) GDP-mannose => GDP-4-dehydro-6-deoxy-D-mannose. GDP-mannose <=> GDP-4-dehydro-6-deoxy-D-mannose + H2O (R00888, EC 4.2.1.47). Catalysed by GDPmannose 4,6-dehydratase: gmd (C2L65_07945), gmd (C2L65_12155), gmd (C2L65_12775).
(2) GDP-4-dehydro-6-deoxy-D-mannose => GDP-6-deoxy-D-talose. GDP-6-deoxy-D-talose + NAD+ <=> GDP-4-dehydro-6-deoxy-D-mannose + NADH + H+ (R03396, EC 1.1.1.135). Catalysed by GDP-6-deoxy-D-talose 4-dehydrogenase: C2L65_12150. Alternatively: GDP-6-deoxy-D-talose + NADP+ <=> GDP-4-dehydro-6-deoxy-D-mannose + NADPH + H+ (R03398, EC 1.1.1.135). Catalysed by GDP-6-deoxy-D-talose 4-dehydrogenase: C2L65_12150.

[CDP-Abe biosynthesis, Glc-1P => CDP-Abe (module M01030, partly present)]
(1) D-Glucose 1-phosphate <=> CDP-glucose. CTP + D-Glucose 1-phosphate <=> Diphosphate + CDP-glucose (R00956, EC 2.7.7.33). Catalysed by glucose-1-phosphate cytidylyltransferase: rfbF (C2L65_12110).
(2) CDP-glucose => CDP-4-dehydro-6-deoxy-D-glucose. CDP-glucose <=> CDP-4-dehydro-6-deoxy-D-glucose + H2O (R02426, EC 4.2.1.45). Catalysed by CDP-glucose 4,6-dehydratase: rfbG (C2L65_12095).
(3) CDP-4-dehydro-6-deoxy-D-glucose => CDP-4-dehydro-3,6-dideoxy-D-glucose. CDP-4-dehydro-3,6-dideoxy-D-glucose + NAD+ + H2O <=> CDP-4-dehydro-6-deoxy-D-glucose + NADH + H+ (R03391, EC 1.17.1.1). Catalysed by CDP-4-dehydro-6-deoxyglucose reductase, E3: C2L65_03110, C2L65_26835. Alternatively: CDP-4-dehydro-3,6-dideoxy-D-glucose + NADP+ + H2O <=> CDP-4-dehydro-6-deoxy-D-glucose + NADPH + H+ (R03392, EC 1.17.1.1). Catalysed by CDP-4-dehydro-6-deoxyglucose reductase, E3: C2L65_03110, C2L65_26835.
(4) CDP-4-dehydro-3,6-dideoxy-D-glucose => CDP-abequose. Reaction R08711. No gene is listed for this step.

[Und-P-alpha-L-Ara4N biosynthesis, UDP-Glc => UDP-L-Ara4FN => Und-P-alpha-L-Ara4N (module M00761, partly present)]
(1) UDP-glucose => UDP-glucuronate. UDP-glucose + H2O + 2 NAD+ <=> UDP-glucuronate + 2 NADH + 2 H+ (R00286, EC 1.1.1.22). Catalysed by UDPglucose 6-dehydrogenase: C2L65_03975, C2L65_08000, C2L65_21560.
(2) UDP-glucuronate => UDP-L-Ara4O. Reaction R07658. No gene is listed for this step.
(3) UDP-L-Ara4O => UDP-L-Ara4N. Reaction R07659. No gene is listed for this step.
(4) UDP-L-Ara4N => UDP-L-Ara4FN. Reaction R07660. No gene is listed for this step.
(5) UDP-L-Ara4FN => Undecaprenyl phosphate alpha-L-Ara4FN. UDP-L-Ara4FN + di-trans,poly-cis-Undecaprenyl phosphate <=> Undecaprenyl phosphate alpha-L-Ara4FN + UDP (R07661, EC 2.4.2.53). Catalysed by undecaprenyl-phosphate 4-deoxy-4-formamido-L-arabinose transferase: C2L65_08720.
(6) Undecaprenyl phosphate alpha-L-Ara4FN => Undecaprenyl phosphate alpha-L-Ara4N. Undecaprenyl phosphate alpha-L-Ara4FN + H2O <=> Undecaprenyl phosphate alpha-L-Ara4N + Formate (R07662, EC 3.5.1.-). Catalysed by undecaprenyl phosphate-alpha-L-ara4FN deformylase: C2L65_08735.

[GDP-DDmanHep biosynthesis, sedoheptulose-7P => GDP-DDmanHep (module M01028, partly present)]
(1) Sedoheptulose 7-phosphate <=> D-glycero-alpha-D-manno-Heptose 7-phosphate (R09769, EC 5.3.1.28). Catalysed by D-sedoheptulose 7-phosphate isomerase: C2L65_00650.
(2) D-glycero-alpha-D-manno-Heptose 7-phosphate => D-glycero-alpha-D-manno-Heptose 1,7-bisphosphate. Reaction R09770. No gene is listed for this step.
(3) D-glycero-alpha-D-manno-Heptose 1,7-bisphosphate => D-glycero-alpha-D-manno-Heptose 1-phosphate. D-glycero-alpha-D-manno-Heptose 1,7-bisphosphate + H2O <=> D-glycero-alpha-D-manno-Heptose 1-phosphate + Orthophosphate (R09771, EC 3.1.3.83). Catalysed by D-glycero-D-manno-heptose 1,7-bisphosphate phosphatase: C2L65_02030.
(4) D-glycero-alpha-D-manno-Heptose 1-phosphate => GDP-D-glycero-alpha-D-manno-heptose. Reaction R09772. No gene is listed for this step.

[Further reactions]
- UDP-N-acetyl-alpha-D-glucosamine => UDP-2-acetamido-2,6-dideoxy-beta-L-arabino-hexos-4-ulose. UDP-N-acetyl-alpha-D-glucosamine <=> UDP-2-acetamido-2,6-dideoxy-beta-L-arabino-hexos-4-ulose + H2O (R09697, EC 4.2.1.115). Catalysed by UDP-N-acetylglucosamine 4,6-dehydratase: pseB (C2L65_15665).
- Pseudaminic acid => CMP-pseudaminic acid. Pseudaminic acid + CTP <=> CMP-pseudaminic acid + Diphosphate (R09843, EC 2.7.7.81). Catalysed by pseudaminic acid cytidylyltransferase: pseF (C2L65_15655).
- GDP-4-dehydro-6-deoxy-D-mannose => GDP-L-fucose. GDP-L-fucose + NADP+ <=> GDP-4-dehydro-6-deoxy-D-mannose + NADPH + H+ (R05692, EC 1.1.1.271). Catalysed by GDP-L-fucose synthase: C2L65_12770.
- D-Mannose 1-phosphate <=> GDP-mannose. GTP + D-Mannose 1-phosphate <=> Diphosphate + GDP-mannose (R00885, EC 2.7.7.13). Catalysed by mannose-1-phosphate guanylyltransferase / mannose-6-phosphate isomerase: C2L65_08015, C2L65_11950, C2L65_12075, C2L65_12795, C2L65_19335.
- D-Glucose 1-phosphate <=> UDP-glucose. UTP + D-Glucose 1-phosphate <=> Diphosphate + UDP-glucose (R00289, EC 2.7.7.9). Catalysed by UTP--glucose-1-phosphate uridylyltransferase: galU (C2L65_04950), galU (C2L65_07910), galU (C2L65_12815).
- N-Acetyl-alpha-D-glucosamine 1-phosphate => UDP-N-acetyl-alpha-D-glucosamine. UTP + N-Acetyl-alpha-D-glucosamine 1-phosphate <=> Diphosphate + UDP-N-acetyl-alpha-D-glucosamine (R00416, EC 2.7.7.23). Catalysed by bifunctional UDP-N-acetylglucosamine pyrophosphorylase / glucosamine-1-phosphate N-acetyltransferase: glmU (C2L65_15025).

[Compounds on the reference map, across all species]
UDP-glucose; UDP-N-acetyl-alpha-D-glucosamine; GDP-mannose; D-Glucose 1-phosphate; CMP-N-acetylneuraminate; UDP-glucuronate; D-Ribulose 5-phosphate; UDP-N-acetyl-D-galactosamine; N-Acetylneuraminate; D-Mannose 6-phosphate; GDP-L-fucose; CDP-glucose; D-Mannose 1-phosphate; N-Acetyl-D-mannosamine; dTDP-4-dehydro-beta-L-rhamnose; dTDP-glucose; Ferricytochrome b5; Ferrocytochrome b5; D-Arabinose 5-phosphate; UDP-N-acetyl-D-mannosamine; 3-Deoxy-D-manno-octulosonate; CDP-4-dehydro-6-deoxy-D-glucose; GDP-4-dehydro-6-deoxy-D-mannose; CDP-abequose; UDP-L-rhamnose; UDP-L-iduronate; GDP-6-deoxy-D-talose; GDP-6-deoxy-D-mannose; dTDP-6-deoxy-beta-L-talose; dTDP-L-rhamnose; N-Glycoloyl-neuraminate; CDP-3,6-dideoxy-D-glucose; CDP-3,6-dideoxy-D-mannose; CMP-N-glycoloylneuraminate; UDP-4-dehydro-6-deoxy-D-glucose; CMP-3-deoxy-D-manno-octulosonate; N-Acetyl-D-mannosamine 6-phosphate; dTDP-4-amino-4,6-dideoxy-D-glucose; CDP-4-dehydro-3,6-dideoxy-D-glucose; dTDP-4-amino-4,6-dideoxy-D-galactose; 3-Deoxy-D-manno-octulosonate 8-phosphate; N-Acetyl-alpha-D-glucosamine 1-phosphate; UDP-N-acetyl-2-amino-2-deoxy-D-glucuronate; UDP-2-acetamido-4-dehydro-2,6-dideoxyglucose; UDP-2-acetamido-4-amino-2,4,6-trideoxy-alpha-D-glucose; Sedoheptulose 7-phosphate; dTDP-4-acetamido-4,6-dideoxy-D-glucose; UDP-N-acetyl-D-mannosaminouronate; N-Acetylneuraminate 9-phosphate; ADP-D-glycero-beta-D-manno-heptose; ADP-L-glycero-beta-D-manno-heptose; dTDP-D-fucose; D-glycero-beta-D-manno-Heptose 7-phosphate; D-glycero-beta-D-manno-Heptose 1-phosphate; D-glycero-beta-D-manno-Heptose 1,7-bisphosphate; dTDP-4-oxo-6-deoxy-D-glucose; dTDP-3-oxo-6-deoxy-D-glucose; dTDP-3-amino-3,6-dideoxy-D-glucose; UDP-N-acetyl-D-galactosaminuronic acid; UDP-L-Ara4N; UDP-L-Ara4FN; UDP-L-Ara4O; Undecaprenyl phosphate alpha-L-Ara4FN; Undecaprenyl phosphate alpha-L-Ara4N; CDP-4-dehydro-3,6-dideoxy-D-glucose epimer; CDP-ascarylose; UDP-4-keto-rhamnose; UDP-2,3-diacetamido-2,3-dideoxy-alpha-D-glucuronate; UDP-2,3-diacetamido-2,3-dideoxy-alpha-D-mannuronate; UDP-2-acetamido-2,6-dideoxy-beta-L-arabino-hexos-4-ulose; D-glycero-alpha-D-manno-Heptose 7-phosphate; D-glycero-alpha-D-manno-Heptose 1,7-bisphosphate; D-glycero-alpha-D-manno-Heptose 1-phosphate; GDP-D-glycero-alpha-D-manno-heptose; dTDP-3-amino-3,6-dideoxy-alpha-D-galactopyranose; dTDP-3-dehydro-6-deoxy-alpha-D-galactopyranose; UDP-4-amino-4,6-dideoxy-N-acetyl-beta-L-altrosamine; UDP-2,4-bis(acetamido)-2,4,6-trideoxy-beta-L-altropyranose; 2,4-Bis(acetamido)-2,4,6-trideoxy-beta-L-altropyranose; Pseudaminic acid; CMP-pseudaminic acid; dTDP-3-acetamido-3,6-dideoxy-alpha-D-galactopyranose; UDP-N,N'-diacetylbacillosamine; UDP-2-acetamido-3-amino-2,3-dideoxy-alpha-D-glucuronate; UDP-2-acetamido-2-deoxy-alpha-D-ribo-hex-3-uluronate; dTDP-4-acetamido-4,6-dideoxy-alpha-D-galactose; N,N'-Diacetyllegionaminate; CMP-N,N'-diacetyllegionaminate; 2,4-Diacetamido-2,4,6-trideoxy-D-mannopyranose; GDP-4-dehydro-3,6-dideoxy-alpha-D-mannose; GDP-beta-L-colitose; GDP-4-amino-4,6-dideoxy-alpha-D-mannose; GDP-4-acetamido-4,6-dideoxy-alpha-D-mannose; dTDP-alpha-D-fucofuranose; UDP-2-acetamido-2,6-dideoxy-beta-L-talose; UDP-2-acetamido-2,6-dideoxy-beta-L-lyxo-4-hexulose; UDP-N-acetyl-beta-L-fucosamine; 3-Deoxy-D-glycero-D-galacto-non-2-ulopyranosonate; 3-Deoxy-D-glycero-D-galacto-non-2-ulopyranosonate 9-phosphate; CMP-3-deoxy-D-glycero-D-galacto-non-2-ulopyranosonate; UDP-2-acetamido-2-deoxy-alpha-D-galacturonamide; UDP-2,3-dideoxy-2-acetamido-3-acetamidino-alpha-D-mannuronic acid; UDP-2-acetamido-4-(D-alanylamino)-2,4,6-trideoxy-alpha-D-glucopyranose; UDP-2-acetamido-4-(D-alanylamino)-2,4,6-trideoxy-alpha-D-mannopyranose; 2-Acetamido-4-(D-alanylamino)-2,4,6-trideoxy-D-mannopyranose; 5-N-Acetyl-7-N-(D-alanyl)-legionaminic acid; CMP-5-N-acetyl-7-N-(D-alanyl)-legionaminic acid; UDP-2,4-diacetamido-2,4,6-trideoxy-beta-L-idose; UDP-2,4-diacetamido-2,4,6-trideoxy-beta-L-gulose; 2,4-Diacetamido-2,4,6-trideoxy-beta-L-gulose; 5,7-Diacetamido-3,5,7,9-tetradeoxy-L-glycero-D-galacto-non-2-ulosonic acid; CMP-5,7-diacetamido-3,5,7,9-tetradeoxy-L-glycero-D-galacto-non-2-ulosonic acid; dTDP-3-acetamido-3,6-dideoxy-alpha-D-glucose; UDP-2-acetamido-2,6-dideoxy-alpha-D-galactose; UDP-2-acetamido-2,6-dideoxy-alpha-D-glucose; UDP-2,6-dideoxy-2-acetamidino-beta-L-galactose; UDP-4-amino-4,6-dideoxy-N-acetyl-beta-L-idosamine; GDP-N-formyl-alpha-D-perosamine; UDP-2-acetamido-4-amino-2,4,6-trideoxy-D-galactose; UDP-2-acetamido-2-deoxy-L-altruronic acid; UDP-N-acetyl-alpha-D-xylosamine; UDP-yelosamine

[Modules complete in this genome]
- CMP-KDO biosynthesis, ribulose-5P => CMP-KDO (M00063)
- ADP-LDmanHep biosynthesis, sedoheptulose-7P => ADP-LDmanHep (M00064)
- dTDP-L-Rha biosynthesis, Glc-1P => dTDP-L-Rha (M00793)
- GDP-L-Fuc biosynthesis, GDP-Man => GDP-L-Fuc (M01016)
- GDP-6-deoxy-Tal biosynthesis, GDP-Man => GDP-6-deoxy-Tal (M01019)

[Related pathways]
- Pentose phosphate pathway; Fructose and mannose metabolism; Amino sugar and nucleotide sugar metabolism; Lipopolysaccharide biosynthesis
